Glutathione biosynthesis in Gorilla gorilla gorilla

Class: Sulfur metabolism. Proteins placed by automatic annotation (unreviewed entries).

Sub-pathway: glutathione from L-cysteine and L-glutamate
Step 1 of 2: glutamate--cysteine ligase (EC 6.3.2.2). Genes: GCLC (G3QV17)
  L-cysteine + L-glutamate + ATP = gamma-L-glutamyl-L-cysteine + ADP + phosphate + H(+) [RHEA:13285]
Step 2 of 2: glutathione synthase (EC 6.3.2.3). Genes: GSS (G3QVM8)
  gamma-L-glutamyl-L-cysteine + glycine + ATP = glutathione + ADP + phosphate + H(+) [RHEA:13557]

Not placed at a step:
Other members. Genes: GCLM (G3RJX6)
